Protein modification > lipidation > Cys-linked prenylation > type-I protein prenyltransferase heterodimer > subunit beta
Eragrostis curvula, MapMan bin assignment (PLAZA 5.0)

Identifier: 18.3.2.1.2
Parent bin: Protein modification > lipidation > Cys-linked prenylation > type-I protein prenyltransferase heterodimer

Genes assigned to this bin (3):
- EJB05_17052
- EJB05_31542
- EJB05_31574
